# Mismatch repair - Paraburkholderia sp. SOS3
KEGG pathway para03430
Organism: Paraburkholderia sp. SOS3 (Prokaryotes > Bacteria > Betaproteobacteria > Paraburkholderia)
Derived from the reference map by orthology, which does not show that the pathway is active here.
Only part of this genome's gene assignments is listed here.
Class: Genetic Information Processing > Replication and repair

DNA mismatch repair (MMR) is a highly conserved biological pathway that plays a key role in maintaining genomic stability. MMR corrects DNA mismatches generated during DNA replication, thereby preventing mutations from becoming permanent in dividing cells. MMR also suppresses homologous recombination and was recently shown to play a role in DNA damage signaling. Defects in MMR are associated with genome-wide instability, predisposition to certain types of cancer including HNPCC, resistance to certain chemotherapeutic agents, and abnormalities in meiosis and sterility in mammalian systems. The Escherichia coli MMR pathway has been extensively studied and is well characterized. In E. coli, the mismatch-activated MutS-MutL-ATP complex licenses MutH to incise the nearest unmethylated GATC sequence. UvrD and an exonuclease generate a gap. This gap is filled by pol III and DNA ligase. The GATC sites are then methylated by Dam. Several human MMR proteins have been identified based on their homology to E. coli MMR proteins. These include human homologs of MutS and MutL. Although E. coli MutS and MutL proteins are homodimers, human MutS and MutL homologs are heterodimers. The role of hemimethylated dGATC sites as a signal for strand discrimination is not conserved from E. coli to human. Human MMR is presumed to be nick-directed in vivo, and is thought to discriminate daughter and template strands using a strand-specific nick.

Genes
* ligA (BTO02_09765): DNA ligase (NAD(+)) LigA [K01972; EC 6.5.1.2]
* BTO02_14660: DNA polymerase III subunit alpha [K02337; EC 2.7.7.7]
* BTO02_00850: DNA polymerase III subunit beta [K02338; EC 2.7.7.7]
* BTO02_07580: DNA polymerase III subunit chi [K02339; EC 2.7.7.7]
* BTO02_17870: DNA polymerase III subunit delta [K02340; EC 2.7.7.7]
* BTO02_12065: DNA polymerase III subunit delta' [K02341; EC 2.7.7.7]
* BTO02_15045: DNA polymerase III subunit epsilon [K02342; EC 2.7.7.7]
* BTO02_33145: hypothetical protein [K02342; EC 2.7.7.7]
* BTO02_12590: DNA polymerase III subunit gamma\/tau [K02343; EC 2.7.7.7]
* BTO02_03910: exodeoxyribonuclease VII large subunit [K03601; EC 3.1.11.6]
* BTO02_20235: exodeoxyribonuclease VII small subunit [K03602; EC 3.1.11.6]
* BTO02_14695: DNA helicase II [K03657; EC 5.6.2.4]
* BTO02_15410: ATP-dependent DNA helicase [K03657; EC 5.6.2.4]
